Glycine biosynthesis in Shimia abyssi

Class: Amino-acid biosynthesis. Proteins placed by automatic annotation (unreviewed entries).

Sub-pathway: glycine from L-serine
Step 1 of 1: glycine hydroxymethyltransferase (EC 2.1.2.1). Genes: glyA (CLV88_12410, A0A2P8F1V3), glyA (CLV88_101564, A0A2P8FKC0)
  (6R)-5,10-methylene-5,6,7,8-tetrahydrofolate + glycine + H2O = (6S)-5,6,7,8-tetrahydrofolate + L-serine [RHEA:15481]
